# THRAP3
Organism: Homo sapiens
Evidence: text mining, prediction, high-throughput screens or automatic expansion of pathway diagrams; not curated as such by hand
Identifier: Q9Y2W1
Protein name: Thyroid hormone receptor-associated protein 3

Text-mined or predicted regulation:
CDK11B (Cyclin-dependent kinase 11B) acts on THRAP3 [REACH; PMID 34526909]
CSNK1E (Casein kinase I isoform epsilon) acts on THRAP3 [NetworKIN; PMID 17570479]
EGF (Pro-epidermal growth factor) acts on THRAP3 [BEL-Large-Corpus; PMID 17081983]
GSK3B (Glycogen synthase kinase-3 beta) acts on THRAP3 [NetworKIN; PMID 17570479]
MAPK14 (Mitogen-activated protein kinase 14) acts on THRAP3 [NetworKIN; PMID 17570479]
PRKACB (cAMP-dependent protein kinase catalytic subunit beta) acts on THRAP3 [NetworKIN; PMID 17570479]
PRKDC (DNA-dependent protein kinase catalytic subunit) acts on THRAP3 [NetworKIN; PMID 17570479]
RPS6KA3 (Ribosomal protein S6 kinase alpha-3) acts on THRAP3 [NetworKIN; PMID 17570479]
E2F4 (Transcription factor E2F4) regulates transcription of THRAP3 [PAZAR, DoRothEA confidence D; PMID 21247883]
Transcription factors without a cited paper, each regulates transcription of THRAP3: CEBPA, CTCF, E2F1, ESR1, ETS1, FOS, FOXA1, FOXP1, HNF4A, SOX2, STAT1, TFAP2C [PAZAR, DoRothEA confidence D]; EGR1 [ENCODE-proximal, PAZAR, DoRothEA confidence D]; GATA3 [JASPAR, PAZAR, DoRothEA confidence C]; MITF [HOCOMOCO, PAZAR, DoRothEA confidence C]; SIX5, USF1 [ENCODE-proximal]; THAP11 [HOCOMOCO, ReMap, DoRothEA confidence C]; ZBTB11, ZNF644 [ReMap, DoRothEA confidence D]; ZNF384 [ARACNe-GTEx, ReMap, DoRothEA confidence C]
Phosphorylation at Ser211 by ATM [KEA; PMID 17570479]; PRKDC [KEA; PMID 17570479]
Phosphorylation at Ser237 by PRKACB [KEA; PMID 17570479]
Phosphorylation at Ser243 by CDK11B [REACH; PMID 34526909]
Phosphorylation at Ser320 by CDK2 [KEA; PMID 17570479]; GSK3B [KEA; PMID 17570479]; MAPK14 [KEA; PMID 17570479]
Phosphorylation at Ser379 by CSNK1E [KEA; PMID 17570479]
Phosphorylation at Ser535 by MAPK14 [KEA; PMID 17570479]
Phosphorylation at Ser682 by CDK2 [KEA; PMID 17570479]
Phosphorylation at Ser684 by EGF [BEL-Large-Corpus; PMID 17081983]
Phosphorylation at Ser823 by EGF [BEL-Large-Corpus; PMID 17081983]
Phosphorylation at Ser939 by EGF [BEL-Large-Corpus; PMID 17081983]